L-isoleucine biosynthesis in Allomuricauda ruestringensis DSM 13258

Class: Amino-acid biosynthesis. Proteins placed by automatic annotation (unreviewed entries).

Sub-pathway: 2-oxobutanoate from L-threonine
Step 1 of 1: threonine ammonia-lyase (EC 4.3.1.19). Genes: ilvA (Murru_3248, G2PLZ8)
  L-threonine = 2-oxobutanoate + NH4(+) [RHEA:22108]

Sub-pathway: L-isoleucine from 2-oxobutanoate
Step 1 of 4: acetolactate synthase (EC 2.2.1.6). Genes: Murru_3250 (G2PM00), Murru_3251 (G2PM01)
  2 pyruvate + H(+) = (2S)-2-acetolactate + CO2 [RHEA:25249]
Step 3 of 4: dihydroxy-acid dehydratase (EC 4.2.1.9). Genes: ilvD (Murru_3252, G2PMD8)
  (2R)-2,3-dihydroxy-3-methylbutanoate = 3-methyl-2-oxobutanoate + H2O [RHEA:24809]
  (2R,3R)-2,3-dihydroxy-3-methylpentanoate = (S)-3-methyl-2-oxopentanoate + H2O [RHEA:27694]
Step 4 of 4: branched-chain-amino-acid transaminase (EC 2.6.1.42). Genes: Murru_0385 (G2PRJ0)
  L-leucine + 2-oxoglutarate = 4-methyl-2-oxopentanoate + L-glutamate [RHEA:18321]
  L-isoleucine + 2-oxoglutarate = (S)-3-methyl-2-oxopentanoate + L-glutamate [RHEA:24801]
  L-valine + 2-oxoglutarate = 3-methyl-2-oxobutanoate + L-glutamate [RHEA:24813]

Not placed at a step:
Other members. Genes: Murru_3249 (G2PLZ9)
